Organism: Caldimonas caldifontis. Proteins placed by automatic annotation (unreviewed entries).

Sub-pathway: glycolate from 2-phosphoglycolate
Step 1 of 1: phosphoglycolate phosphatase (EC 3.1.3.18). Genes: gph (C1704_15785, A0A2S5SQW0), gph (C1704_14280, A0A2S5SRP5)
  2-phosphoglycolate + H2O = glycolate + phosphate [RHEA:14369]

Pathway: glycolate biosynthesis (organic acid metabolism) in Caldimonas caldifontis.
